Chorismate biosynthesis in Vreelandella azerica

Class: Metabolic intermediate biosynthesis. Proteins placed by automatic annotation (unreviewed entries).

Sub-pathway: chorismate from D-erythrose 4-phosphate and phosphoenolpyruvate
Step 1 of 7: 3-deoxy-7-phosphoheptulonate synthase (EC 2.5.1.54). Genes: HLB35_00710 (A0A7Y3X9V3)
  D-erythrose 4-phosphate + phosphoenolpyruvate + H2O = 7-phospho-2-dehydro-3-deoxy-D-arabino-heptonate + phosphate [RHEA:14717]
Step 4 of 7: shikimate dehydrogenase (NADP(+)) (EC 1.1.1.25). Genes: aroE (HLB35_09625, A0A7Y3TXT2)
  shikimate + NADP(+) = 3-dehydroshikimate + NADPH + H(+) [RHEA:17737]
Step 5 of 7: shikimate kinase (EC 2.7.1.71). Genes: aroK (HLB35_06600, A0A7Y3XAN8)
  shikimate + ATP = 3-phosphoshikimate + ADP + H(+) [RHEA:13121]
Step 7 of 7: chorismate synthase (EC 4.2.3.5). Genes: aroC (HLB35_14410, A0A7Y3TZN1)
  5-O-(1-carboxyvinyl)-3-phosphoshikimate = chorismate + phosphate [RHEA:21020]
